One subsystem of 2172536.3 (emmamglass/ProbioticsAndWomensHealth), a genome-scale metabolic model of Solilutibacter oculi: 3 reactions and 1 gene.
The model file names no subsystems; reactions are grouped by the subsystem or pathway that their identifiers have in BiGG, VMH, KEGG or MetaCyc, so a group may be only a fragment of its pathway.

1. (-)-Limonene,NADPH:oxygen oxidoreductase (6-hydroxylating), EC 1.14.13.48
   Limonene + NADPH + O2 + H+ → (-)-trans-Carveol + H2O + NADP  (cytosol)
   Genes: ag:AAC25032

2. Carveol Dehydrogenase, EC 1.1.1.243
   NADP + (-)-trans-Carveol ⇌ Carvol + NADPH + H+  (cytosol)
   Genes: ag:AAC25032

3. (-)-Limonene,NADPH:oxygen oxidoreductase (7-hydroxylating), EC 1.14.13.49
   NADPH + O2 + H+ + Limonene → Perillyl alcohol + H2O + NADP  (cytosol)
   Genes: ag:AAC25032

Subsystem: Monoterpenoid biosynthesis